MapMan bin: Lipid metabolism > fatty acid biosynthesis
Species: Pisum sativum
Database: MapMan bin assignment (PLAZA 5.0)
Identifier: 5.1
Parent bin: Lipid metabolism
Child terms with annotated genes: Lipid metabolism > fatty acid biosynthesis > citrate shuttle (15); Lipid metabolism > fatty acid biosynthesis > acetyl-CoA generation (13); Lipid metabolism > fatty acid biosynthesis > acetyl-CoA carboxylation (14); Lipid metabolism > fatty acid biosynthesis > plastidial fatty acid synthase (ptFAS) system (23); Lipid metabolism > fatty acid biosynthesis > mitochondrial fatty acid synthase (mtFAS) system (11); Lipid metabolism > fatty acid biosynthesis > endoplasmic reticulum-localized fatty acid elongase (FAE) system (36); Lipid metabolism > fatty acid biosynthesis > fatty acid desaturation (23)

Lipid metabolism > fatty acid biosynthesis > citrate shuttle (15):
Psat1g139240, Psat1g161480, Psat1g177040, Psat1g177120, Psat2g102280, Psat3g180520, Psat4g208760, Psat4g220760, Psat5g020560, Psat5g296040, Psat6g104960, Psat6g116160, Psat6g231600, Psat7g017280, Psat7g144480

Lipid metabolism > fatty acid biosynthesis > acetyl-CoA generation (13):
Psat0s2229g0080, Psat0s3525g0080, Psat1g096960, Psat1g177760, Psat2g173720, Psat3g002080, Psat3g091520, Psat4g023520, Psat4g164040, Psat6g113960, Psat6g194760, Psat6g228960, Psat7g082880

Lipid metabolism > fatty acid biosynthesis > acetyl-CoA carboxylation (14):
Psat0s1152g0040, Psat0s1978g0280, Psat0s2754g0160, Psat0s6989g0080, Psat0s846g0040, Psat0s916g0080, Psat1g067360, Psat2g029880, Psat2g111000, Psat3g102480, Psat5g126160, Psat5g134840, Psat5g137080, Psat6g140480

Lipid metabolism > fatty acid biosynthesis > plastidial fatty acid synthase (ptFAS) system (23):
- Psat0s4200g0080
- Psat1g024600
- Psat1g137640
- Psat1g186960
- Psat3g149200
- Psat3g150560
- Psat4g018240
- Psat4g029440
- Psat4g042720
- Psat5g052280
- Psat5g094480
- Psat5g099440
- Psat5g159680
- Psat5g306080
- Psat6g107960
- Psat6g148160
- Psat7g023920
- Psat7g038920
- Psat7g076000
- Psat7g090680
- Psat7g097760
- Psat7g142800
- Psat7g177080

Lipid metabolism > fatty acid biosynthesis > mitochondrial fatty acid synthase (mtFAS) system (11):
Psat2g021880, Psat2g022480, Psat3g101240, Psat3g103240, Psat3g156160, Psat4g002920, Psat5g153440, Psat5g281400, Psat6g079520, Psat7g253640, Psat7g253800

Lipid metabolism > fatty acid biosynthesis > endoplasmic reticulum-localized fatty acid elongase (FAE) system (36):
- Psat0s2417g0120
- Psat0s2417g0200
- Psat0s2417g0240
- Psat0s5005g0040
- Psat0s921g0200
- Psat1g016960
- Psat1g026400
- Psat1g096440
- Psat1g155080
- Psat1g204680
- Psat1g220240
- Psat1g224480
- Psat2g083600
- Psat3g000920
- Psat4g042000
- Psat4g091080
- Psat4g119600
- Psat5g035600
- Psat5g049120
- Psat5g049160
- Psat5g093240
- Psat5g093360
- Psat5g133760
- Psat5g284160
- Psat6g008640
- Psat6g008720
- Psat6g113680
- Psat6g136720
- Psat6g228120
- Psat6g237960
- Psat7g059960
- Psat7g074800
- Psat7g140960
- Psat7g188800
- Psat7g190000
- Psat7g220560

Lipid metabolism > fatty acid biosynthesis > fatty acid desaturation (23):
- Psat3g127280
- Psat7g119680
- Psat5g038320
- Psat5g112400
- Psat4g009520
- Psat2g132000
- Psat6g091640
- Psat5g180680
- Psat3g085480
- Psat0s3059g0080
- Psat0s3275g0040
- Psat7g257080
- Psat7g236680
- Psat6g040040
- Psat2g058080
- Psat7g245720
- Psat3g001200
- Psat3g068880
- Psat5g083080
- Psat6g124400
- Psat4g163320
- Psat5g074200
- Psat5g158080
